Organism: Oryza brachyantha
Source: MapMan bin assignment (PLAZA 5.0)

Genes assigned to this bin (1):
- OB01G23180

MapMan bin: Protein translocation > chloroplast > thylakoid membrane Sec1 translocation system > component SecA1
Identifier: 23.1.5.1
Parent bin: Protein translocation > chloroplast > thylakoid membrane Sec1 translocation system
